A KEGG organism pathway
Organism: Aquabacterium sp. J223 (Prokaryotes > Bacteria > Betaproteobacteria > Aquabacterium)
The steps and any description are KEGG's general ones. This genome's genes are matched to them by orthology.
Only part of this genome's gene assignments is listed here.

[Reactions]
  Pyruvate => (S)-2-Acetolactate. (S)-2-Acetolactate + CO2 <=> 2 Pyruvate (R00226, EC 2.2.1.6). Catalysed by acetolactate synthase I/III small subunit: ilvN (LRS07_09355).
  2-Oxobutanoate => (S)-2-Aceto-2-hydroxybutanoate. Pyruvate + 2-Oxobutanoate <=> (S)-2-Aceto-2-hydroxybutanoate + CO2 (R08648, EC 2.2.1.6). Catalysed by acetolactate synthase I/III small subunit: ilvN.
  L-Threonine => 2-Oxobutanoate. L-Threonine <=> 2-Oxobutanoate + Ammonia (R00996, EC 4.3.1.19). Catalysed by threonine dehydratase: ilvA (LRS07_04230).
  D-erythro-3-Methylmalate => 2-Oxobutanoate. 2-Oxobutanoate + CO2 + NADH + H+ <=> D-erythro-3-Methylmalate + NAD+ (R00994, EC 1.1.1.85). Catalysed by 3-isopropylmalate dehydrogenase: leuB (LRS07_15235).
  (2R,3S)-3-Isopropylmalate <=> (2S)-2-Isopropyl-3-oxosuccinate. (2R,3S)-3-Isopropylmalate + NAD+ <=> (2S)-2-Isopropyl-3-oxosuccinate + NADH + H+ (R04426, EC 1.1.1.85). Catalysed by 3-isopropylmalate dehydrogenase: leuB.

This pathway is Valine, leucine and isoleucine biosynthesis - Aquabacterium sp. J223.
KEGG pathway aqj00290
Class: Metabolism > Amino acid metabolism
